α-amyrin biosynthesis

Organism: Carica papaya
Source: PapayaCyc enzyme list, placed on PMN pathways by enzyme name (computationally predicted pathway/genome database)

Steps:
1. (3S)-2,3-epoxy-2,3-dihydrosqualene => α-amyrin (EC 5.4.99.40; RXN-8434)
   enzyme: alpha-amyrin synthase, encoded by EVM.TU.SUPERCONTIG_155.32

Genes (1): EVM.TU.SUPERCONTIG_155.32

Identifier: PWY-5377
Pathway class: Triterpenoid Biosynthesis
Evidence in the reference record: experimental
References: PMID 11247608

Summary (from the reference record of this pathway):
Thousands of nonsteroidal triterpenes have been identified, though functions for specific compounds remain to be determined. The triterpene α-amyrin is synthesized from oxidosqualene by a multifunctional 2,3-oxidosqualene-triterpene cyclase, β-amyrin synthase. This enzyme catalyzes the cyclization, rearrangement and deprotonation of oxidosqualene to simultaneously form the triterpene compounds α-amyrin, β-amyrin, and lupeol[PMID 11247608].
